Lipoprotein biosynthesis (diacylglyceryl transfer) in Trichlorobacter lovleyi SZ

Class: Protein modification. Proteins placed by automatic annotation (unreviewed entries).

Member: phosphatidylglycerol--prolipoprotein diacylglyceryl transferase (EC 2.5.1.145). Genes: lgt (Glov_2273, B3E4Q3)
  L-cysteinyl-[prolipoprotein] + a 1,2-diacyl-sn-glycero-3-phospho-(1'-sn-glycerol) = an S-1,2-diacyl-sn-glyceryl-L-cysteinyl-[prolipoprotein] + sn-glycerol 1-phosphate + H(+) [RHEA:56712]
